Organism: Pontiella desulfatans. Proteins placed by automatic annotation (unreviewed entries).

Member: aconitate hydratase (EC 4.2.1.3); 2-methylisocitrate dehydratase (EC 4.2.1.99). Genes: acnB (PDESU_05640, A0A6C2UCU5)
  citrate = D-threo-isocitrate [RHEA:10336]
  (2S,3R)-3-hydroxybutane-1,2,3-tricarboxylate = 2-methyl-cis-aconitate + H2O [RHEA:17941]

Pathway: propanoate degradation (organic acid metabolism) in Pontiella desulfatans.
